Adenosylcobalamin biosynthesis in Alicyclobacillus acidocaldarius subsp. acidocaldarius DSM 446

Class: Cofactor biosynthesis. Proteins placed by automatic annotation (unreviewed entries).

Sub-pathway: adenosylcobalamin from cob(II)yrinate a,c-diamide
Step 2 of 7: corrinoid adenosyltransferase (EC 2.5.1.17). Genes: Aaci_1946 (C8WXZ6)
  2 cob(II)alamin + reduced [electron-transfer flavoprotein] + 2 ATP = 2 adenosylcob(III)alamin + 2 triphosphate + oxidized [electron-transfer flavoprotein] + 3 H(+) [RHEA:28671]
  2 cob(II)yrinate a,c diamide + reduced [electron-transfer flavoprotein] + 2 ATP = 2 adenosylcob(III)yrinate a,c-diamide + 2 triphosphate + oxidized [electron-transfer flavoprotein] + 3 H(+) [RHEA:11528]
